Pathway: Cyanoamino acid metabolism - Lactobacillus crispatus
KEGG pathway lcr00460
Organism: Lactobacillus crispatus (Prokaryotes > Bacteria > Bacilli > Lactobacillus)
Derived from the reference map by orthology, which does not show that the pathway is active here.
Class: Metabolism > Metabolism of other amino acids

[Reactions]
- L-Aspartate => L-Asparagine. ATP + L-Aspartate + Ammonia <=> AMP + Diphosphate + L-Asparagine (R00483, EC 6.3.1.1). Catalysed by aspartate--ammonia ligase: asnA (LCRIS_01935).
- L-Asparagine => L-Aspartate. L-Asparagine + H2O <=> L-Aspartate + Ammonia (R00485, EC 3.5.1.1). Catalysed by L-asparaginase: ansA (LCRIS_01711).
- Glycine <=> L-Serine. 5,10-Methylenetetrahydrofolate + Glycine + H2O <=> Tetrahydrofolate + L-Serine (R00945, EC 2.1.2.1). Catalysed by glycine hydroxymethyltransferase: glyA (LCRIS_00264).
